Organism: Arabidopsis thaliana
Source: MapMan bin assignment (MapMan store resource 532)

Component (1):
ATLIG4

Component (1):
XRCC4

MapMan bin: DNA damage response > nonhomologous end-joining (NHEJ) repair > LIG4-XRCC4 ligase complex
Identifier: 14.4.3
Parent bin: DNA damage response > nonhomologous end-joining (NHEJ) repair
Child terms with annotated genes: DNA damage response > nonhomologous end-joining (NHEJ) repair > LIG4-XRCC4 ligase complex > DNA ligase component LIG4 (1); DNA damage response > nonhomologous end-joining (NHEJ) repair > LIG4-XRCC4 ligase complex > component XRCC4 (1)
